D-ribose degradation in Lysobacter soli

Class: Carbohydrate metabolism. Proteins placed by automatic annotation (unreviewed entries).

Sub-pathway: D-ribose 5-phosphate from beta-D-ribopyranose
Step 2 of 2: ribokinase (EC 2.7.1.15). Genes: rbsK (DX912_14310, A0A3D8V9R1)
  D-ribose + ATP = D-ribose 5-phosphate + ADP + H(+) [RHEA:13697]
